Sucrose biosynthesis in Oryza nivara

Class: Glycan biosynthesis. Proteins placed by automatic annotation (unreviewed entries).

Sub-pathway: sucrose from D-fructose 6-phosphate and UDP-alpha-D-glucose
Step 1 of 2: sucrose-phosphate synthase (EC 2.4.1.14). Genes: rpl23 (A0A0E0FXN6), ONIVA06G26450 (A0A0E0HU21), ONIVA08G10610 (A0A0E0I9Z7), ONIVA11G07870 (A0A0E0J028)
  beta-D-fructose 6-phosphate + UDP-alpha-D-glucose = sucrose 6(F)-phosphate + UDP + H(+) [RHEA:22172]
Step 2 of 2: sucrose-phosphate phosphatase (EC 3.1.3.24). Genes: ONIVA01G18060 (A0A0E0FLN2), ONIVA02G03410 (A0A0E0G125), ONIVA05G02940 (A0A0E0H9A5)
  sucrose 6(F)-phosphate + H2O = sucrose + phosphate [RHEA:19289]
